Lipoprotein biosynthesis (N-acyl transfer) in Neolewinella marina

Class: Protein modification. Proteins placed by automatic annotation (unreviewed entries).

Member: apolipoprotein N-acyltransferase (EC 2.3.1.269). Genes: lnt (CGL56_12490, A0A2G0CDH2)
  N-terminal S-1,2-diacyl-sn-glyceryl-L-cysteinyl-[lipoprotein] + a glycerophospholipid = N-acyl-S-1,2-diacyl-sn-glyceryl-L-cysteinyl-[lipoprotein] + a 2-acyl-sn-glycero-3-phospholipid + H(+) [RHEA:48228]
